GDP-L-fucose biosynthesis via de novo pathway in Eimeria maxima

Class: Nucleotide-sugar biosynthesis. Proteins placed by automatic annotation (unreviewed entries).

Other members. Genes: EMWEY_00032220 (U6MDR9)
